L-threonine degradation via oxydo-reductase pathway in Parapusillimonas granuli

Class: Amino-acid degradation. Proteins placed by automatic annotation (unreviewed entries).

Sub-pathway: glycine from L-threonine
Step 1 of 2: L-threonine 3-dehydrogenase (EC 1.1.1.103). Genes: tdh (H0A72_05620, A0A853FVZ1)
  L-threonine + NAD(+) = (2S)-2-amino-3-oxobutanoate + NADH + H(+) [RHEA:13161]
Step 2 of 2: glycine C-acetyltransferase (EC 2.3.1.29). Genes: kbl (H0A72_05615, A0A853FYN6)
  glycine + acetyl-CoA = (2S)-2-amino-3-oxobutanoate + CoA [RHEA:20736]
